Protein export - Arcanobacterium hippocoleae
KEGG pathway ahx03060
Organism: Arcanobacterium hippocoleae (Prokaryotes > Bacteria > Actinomycetota > Arcanobacterium)
Genes are placed on KEGG's reference pathway by orthology. The organism may not use every step.
Only part of this genome's gene assignments is listed here.
Class: Genetic Information Processing > Folding, sorting and degradation

The protein export is the active transport of proteins from the cytoplasm to the exterior of the cell, or to the periplasmic compartment in Gram-negative bacteria. The sec dependent pathway is the general protein export system that transports newly synthesized proteins into or across the cell membrane. The translocation channel is formed from a conserved trimeric membrane protein complex, called the Sec61/SecY complex. The twin-arginine translocation (Tat) pathway is another protein transport system that transports folded proteins in bacteria, archaea, and chloroplasts. Many Tat systems comprise three functionally different membrane proteins, TatA, TatB, and TatC, but TatA and TatE seem to have overlapping functions, with TatA having by far the more important role.

Genes:
* secA (RQN30_10020): preprotein translocase subunit SecA [K03070; EC 7.4.2.8]
* secF (RQN30_00780): preprotein translocase subunit SecF [K03074]
* secG (RQN30_00925): preprotein translocase subunit SecG [K03075]
* secY (RQN30_04125): preprotein translocase subunit SecY [K03076]
* lepB (RQN30_07555): signal peptidase I [K03100; EC 3.4.21.89]
* lepB (RQN30_11515): signal peptidase I [K03100; EC 3.4.21.89]
* tatA (RQN30_06480): sec-independent protein translocase protein TatA [K03116]
* tatC (RQN30_06485): sec-independent protein translocase protein TatC [K03118]
* yidC (RQN30_07710): YidC/Oxa1 family membrane protein insertase [K03217]
